AGORA2 Coprococcus comes ATCC 27758: Folate metabolism
Organism: Coprococcus comes ATCC 27758
22 reactions and 16 genes.

reaction | equation | compartment | EC | gene rule | PMID
alkaline phosphatase (Dihydroneopterin) | 7,8-dihydroneopterin 3-triphosphate(4-) + 3 Water → Dihydroneopterin + 2 proton + 3 hydrogenphosphate | cytosol | 3.1.3.1 | 470146.3.peg.1615 | -
dihydroneopterin aldolase | Dihydroneopterin → 2-Amino-4-hydroxy-6-hydroxymethyl-7,8-dihydropteridine + glycolaldehyde | cytosol | 4.1.2.25 | 470146.3.1613_7.peg | -
dihydropteroate synthase | 2-Amino-4-hydroxy-6-hydroxymethyl-7,8-dihydropteridine + 4-Aminobenzoate → Dihydropteroate + Water | cytosol | 2.5.1.15 | 470146.3.peg.1614 | -
dihydrofolate synthase | ATP + Dihydropteroate + L-glutamate → ADP + 7,8-Dihydrofolate + proton + hydrogenphosphate | cytosol | 6.3.2.12 | 470146.3.1617_11_19.peg or 470146.3.2032_11_19.peg | -
dihydrofolate reductase | 7,8-Dihydrofolate + Nicotinamide adenine dinucleotide phosphate ⇌ Folate + Nicotinamide adenine dinucleotide phosphate - reduced | cytosol | 1.5.1.3 | 470146.3.peg.531 | -
Dihydrofolate Reductase | 7,8-Dihydrofolate + proton + Nicotinamide adenine dinucleotide phosphate - reduced ⇌ Nicotinamide adenine dinucleotide phosphate + 5,6,7,8-Tetrahydrofolate | cytosol | 1.5.1.3 | 470146.3.531_12.peg | -
TetrahydrofolateL-glutamate gamma-ligase (ADP-forming) | ATP + L-glutamate + 5,6,7,8-Tetrahydrofolate → ADP + proton + hydrogenphosphate + Tetrahydrofolyl-[Glu](2) | cytosol | 6.3.2.17 | 470146.3.1617_11_19.peg or 470146.3.2032_11_19.peg | -
2-amino-4-hydroxy-6-hydroxymethyldihydropteridine diphosphokinase | 2-Amino-4-hydroxy-6-hydroxymethyl-7,8-dihydropteridine + ATP → 2-Amino-4-hydroxy-6-hydroxymethyl-7,8-dihydropteridine diphosphate + AMP + proton | cytosol | 2.7.6.3 | 470146.3.1613_7.peg | -
dihydropteroate synthase | 2-Amino-4-hydroxy-6-hydroxymethyl-7,8-dihydropteridine diphosphate + 4-Aminobenzoate → Dihydropteroate + Diphosphate | cytosol | 2.5.1.15 | 470146.3.1614.peg | -
Meso-diaminopimelate D-dehydrogenase | meso-2,6-Diaminoheptanedioate + Water + Nicotinamide adenine dinucleotide phosphate ⇌ proton + L-2-Amino-6-oxopimelate + Nicotinamide adenine dinucleotide phosphate - reduced + Ammonium | cytosol | 1.4.1.16 | 470146.3.1702.peg | -
Dihydroneopterin triphosphate pyrophosphatase | 7,8-dihydroneopterin 3-triphosphate(4-) + Water → Dihydroneopterin monophosphate + proton + Diphosphate | cytosol | 3.6.1.- | - | -
Dihydroneopterin monophosphate dephosphorylase | Dihydroneopterin monophosphate + Water → Dihydroneopterin + hydrogenphosphate | cytosol | 3.6.1.- | - | -
Formiminotetrahydrofolate Cyclodeaminase (Ec 4.3.1.4) | 5-Formiminotetrahydrofolate + 2 proton ⇌ 5,10-Methenyltetrahydrofolate + Ammonium | cytosol | 3.2.1.18 | 470146.3.peg.2856 | -
Methenyltetrahydrofolate Cyclohydrolase | Water + 5,10-Methenyltetrahydrofolate ⇌ 10-Formyltetrahydrofolate + proton | cytosol | 3.5.4.9 | 470146.3.peg.2857 | -
Folylpolyglutamate Synthetase (10Fthf) | 10-Formyltetrahydrofolate + ATP + 4 L-glutamate → 10-formyltetrahydrofolate-[Glu](5) + ADP + 3 Water + proton + hydrogenphosphate | cytosol | 6.3.2.17 | 470146.3.peg.1617 or 470146.3.peg.2032 | -
Methylenetetrahydrofolate Dehydrogenase (NADP) | 5,10-Methylenetetrahydrofolate + Nicotinamide adenine dinucleotide phosphate ⇌ 5,10-Methenyltetrahydrofolate + Nicotinamide adenine dinucleotide phosphate - reduced | cytosol | 1.5.1.5 | 470146.3.peg.2857 | -
5-Formethyltetrahydrofolate Cyclo-Ligase | 5-formyltetrahydrofolate(2-) + ATP → ADP + 5,10-Methenyltetrahydrofolate + hydrogenphosphate | cytosol | 6.3.3.2 | 470146.3.peg.1074 | -
methylenetetrahydrofolate reductase NADPH2 | 5-Methyltetrahydrofolate + Nicotinamide adenine dinucleotide phosphate ⇌ 2 proton + 5,10-Methylenetetrahydrofolate + Nicotinamide adenine dinucleotide phosphate - reduced | cytosol | 1.5.1.20 | 470146.3.peg.347 | -
GTP 7, 8-8, 9-Dihydrolase | GTP + Water → Formamidopyrimidine nucleoside triphosphate | cytosol | 3.5.4.16 | 470146.3.peg.1616 | -
Formamidopyrimidine Nucleoside Triphosphate 7, 8-8, 9-Dihydrolase | Formamidopyrimidine nucleoside triphosphate + Water → 2,5-Diaminopyrimidine nucleoside triphosphate + Formate + proton | cytosol | 3.5.4.16 | 470146.3.peg.1616 | -
GTP 7, 8-8, 9-Dihydrolase | 2,5-Diaminopyrimidine nucleoside triphosphate → 2,5-Diamino-6-(5-triphosphoryl-3,4-trihydroxy-2-oxopentyl)- amino-4-oxopyrimidine | cytosol | 3.5.4.16 | 470146.3.peg.1616 | -
2-Amino-4-Hydroxy-6- (Erythro-1, 2, 3-Trihydroxypropyl) Dihydropteridine Triphosphate 7, 8-8, 9-Dihydrolase | 7,8-dihydroneopterin 3-triphosphate(4-) + Water → 2,5-Diamino-6-(5-triphosphoryl-3,4-trihydroxy-2-oxopentyl)- amino-4-oxopyrimidine | cytosol | 3.5.4.16 | 470146.3.peg.1616 | -

Genes: 470146.3.peg.1615, 470146.3.1702.peg, 470146.3.peg.531, 470146.3.531_12.peg, 470146.3.1617_11_19.peg, 470146.3.2032_11_19.peg, 470146.3.1613_7.peg, 470146.3.peg.1614, 470146.3.1614.peg, 470146.3.peg.2856, 470146.3.peg.1617, 470146.3.peg.2032, 470146.3.peg.1074, 470146.3.peg.347, 470146.3.peg.2857, 470146.3.peg.1616